L-proline biosynthesis in Nocardia coubleae

Class: Amino-acid biosynthesis. Proteins placed by automatic annotation (unreviewed entries).

Sub-pathway: L-glutamate 5-semialdehyde from L-glutamate
Step 1 of 2: glutamate 5-kinase (EC 2.7.2.11). Genes: proB (HGA10_23555, A0A846WCJ8)
  L-glutamate + ATP = L-glutamyl 5-phosphate + ADP [RHEA:14877]
Step 2 of 2: glutamate-5-semialdehyde dehydrogenase (EC 1.2.1.41). Genes: proA (HGA10_23485, A0A846WBU0)
  L-glutamate 5-semialdehyde + phosphate + NADP(+) = L-glutamyl 5-phosphate + NADPH + H(+) [RHEA:19541]

Sub-pathway: L-proline from L-glutamate 5-semialdehyde
Step 1 of 1: pyrroline-5-carboxylate reductase (EC 1.5.1.2). Genes: proC (HGA10_11060, A0A846W563)
  L-proline + NAD(+) = (S)-1-pyrroline-5-carboxylate + NADH + 2 H(+) [RHEA:14105]
  L-proline + NADP(+) = (S)-1-pyrroline-5-carboxylate + NADPH + 2 H(+) [RHEA:14109]
